Hydroxycinnamic acid serotonin amides biosynthesis

Organism: Oryza officinalis
Source: Plant Reactome R-OOF-1119344; GO: obsolete serotonin biosynthetic process from L-tryptophan (GO:0006587)

Inferred computationally, by protein orthology, from the curated rice pathway; names of forms and residue numbers follow that pathway's proteins.

Part of: Secondary metabolism

Steps in order:

1. Aromatic-L-amino-acid decarboxylase
Inputs: L-Trp
Outputs: CO2 + tryptamine
Compartment: cytosol
Catalysed by: Homologues of Tryptophan decarboxylase (LOC_OS08G04560.1), aromatic-L-amino-acid decarboxylase activity (EC 4.1.1.28)
Where:
  L-Trp = L-tryptophan zwitterion
  Homologues of Tryptophan decarboxylase (LOC_OS08G04560.1) = any of OfLcomp7705_c0_seq3, OfLcomp7705_c0_seq1
Next: step 2
Leads on, in another pathway, to: Strictosidine synthase (in Secologanin and strictosidine biosynthesis); tryptamine+H2O+O2->ammonia+indole acetaldehyde+H2O2 (in IAA biosynthesis I); tryptamine+O2+NADPH->N-hydroxyl-tryptamine+H2O+NADP+ (in IAA biosynthesis I)

2. tryptamine+NAD(P)H+H++O2->serotonin+NAD(P)++H2
Inputs: tryptamine + NAD(P)H + H+ + O2
Outputs: 5HT + NAD(P)+ + H2
Compartment: cytosol
Catalysed by: Tryptamine 5-hydroxylase, oxidoreductase activity, acting on paired donors, with incorporation or reduction of molecular oxygen, NAD(P)H as one donor, and incorporation of one atom of oxygen (EC 1.14.13)
Where:
  NAD(P)H = any of NADH, NADPH
  5HT = serotonin(1+)
  NAD(P)+ = any of NAD+, NADP+
  H2 = dihydrogen
  Tryptamine 5-hydroxylase = any of Homologues of Tryptamine 5-hydroxylase (LOC_OS07G19130.1), Homologues of Tryptamine 5-hydroxylase (LOC_OS07G19210.1)
  Homologues of Tryptamine 5-hydroxylase (LOC_OS07G19130.1) = any of OfLcomp58574_c0_seq1, OfLcomp38950_c0_seq1, OfLcomp91188_c0_seq1, OfLcomp38950_c0_seq2
  Homologues of Tryptamine 5-hydroxylase (LOC_OS07G19210.1) = any of OfLcomp104261_c0_seq1, OfLcomp105520_c0_seq1, OfLcomp2164_c0_seq1, OfLcomp5673_c0_seq1, OfLcomp2306_c0_seq1, OfLcomp50642_c0_seq1, OfLcomp73103_c0_seq1, OfLcomp55919_c0_seq1
Next: step 3, step 4, step 6, step 5

3. serotonin+caffeoyl-CoA->H++caffeoylserotonin+coenzyme A
Inputs: 5HT + caffeoyl-CoA
Outputs: H+ + caffeoylserotonin + CoA-SH
Compartment: cytosol
Catalysed by: OfLcomp159980_c0_seq1, hydroxycinnamoyltransferase activity
Where:
  CoA-SH = coenzyme A(4-)

4. feruloyl-CoA+serotonin->H++feruloylserotonin+coenzyme A
Inputs: feruloyl-CoA + 5HT
Outputs: H+ + feruloylserotonin + CoA-SH
Compartment: cytosol
Where:
  feruloyl-CoA = trans-feruloyl-CoA

5. 4-coumaroyl-CoA+serotonin->H++p-coumaroylserotonin+coenzyme A
Inputs: 4-coumaroyl-CoA + 5HT
Outputs: H+ + p-coumaroylserotonin + CoA-SH
Compartment: cytosol

6. serotonin+(E)-cinnamoyl-CoA->H++cinnamoylserotonin+coenzyme A
Inputs: 5HT + (E)-cinnamoyl-CoA
Outputs: H+ + cinnamoylserotonin + CoA-SH
Compartment: cytosol

Genes (15): OfLcomp104261_c0_seq1, OfLcomp105520_c0_seq1, OfLcomp159980_c0_seq1, OfLcomp2164_c0_seq1, OfLcomp2306_c0_seq1, OfLcomp38950_c0_seq1, OfLcomp38950_c0_seq2, OfLcomp50642_c0_seq1, OfLcomp55919_c0_seq1, OfLcomp5673_c0_seq1, OfLcomp58574_c0_seq1, OfLcomp73103_c0_seq1, OfLcomp7705_c0_seq1, OfLcomp7705_c0_seq3, OfLcomp91188_c0_seq1